Organism: Candidatus Ornithobacterium hominis. Proteins placed by automatic annotation (unreviewed entries).

Sub-pathway: glycine from L-threonine
Step 2 of 2: glycine C-acetyltransferase (EC 2.3.1.29). Genes: kbl_1 (SAMEA104719789_00441, A0A383TUM7)
  glycine + acetyl-CoA = (2S)-2-amino-3-oxobutanoate + CoA [RHEA:20736]

Pathway: L-threonine degradation via oxydo-reductase pathway (amino-acid degradation) in Candidatus Ornithobacterium hominis.
